Cyanoamino acid metabolism - Shewanella violacea
KEGG pathway svo00460
Organism: Shewanella violacea (Prokaryotes > Bacteria > other Gammaproteobacteria > Shewanella)
Genes are placed on KEGG's reference pathway by orthology. The organism may not use every step.
Class: Metabolism > Metabolism of other amino acids

## Reactions
alpha-Aminopropiononitrile => Alanine. alpha-Aminopropiononitrile + 2 H2O <=> Alanine + Ammonia (R03542, EC 3.5.5.1). Catalysed by nitrilase: SVI_3911.
gamma-Amino-gamma-cyanobutanoate => Glutamate. gamma-Amino-gamma-cyanobutanoate + 2 H2O <=> Glutamate + Ammonia (R01887, EC 3.5.5.1). Catalysed by nitrilase: SVI_3911.
L-Asparagine => L-Aspartate. L-Asparagine + H2O <=> L-Aspartate + Ammonia (R00485, EC 3.5.1.1). Catalysed by L-asparaginase: ansA (SVI_2059); L-asparaginase / beta-aspartyl-peptidase: SVI_2456.
3-Cyano-L-alanine => gamma-Glutamyl-beta-cyanoalanine. 3-Cyano-L-alanine + L-Glutamate <=> gamma-Glutamyl-beta-cyanoalanine + H2O (R03970, EC 2.3.2.2). Catalysed by gamma-glutamyltranspeptidase / glutathione hydrolase: ggt (SVI_2621).
3-Aminopropiononitrile => gamma-Glutamyl-beta-aminopropiononitrile. 3-Aminopropiononitrile + L-Glutamate <=> gamma-Glutamyl-beta-aminopropiononitrile + H2O (R03971, EC 2.3.2.2). Catalysed by gamma-glutamyltranspeptidase / glutathione hydrolase: ggt.
Dhurrin => (S)-4-Hydroxymandelonitrile. Dhurrin + H2O <=> (S)-4-Hydroxymandelonitrile + beta-D-Glucose (R10035, EC 3.2.1.21). Catalysed by beta-glucosidase: bgl-2 (SVI_2942); beta-glucosidase: bgl-1 (SVI_1523).
Glycine <=> L-Serine. 5,10-Methylenetetrahydrofolate + Glycine + H2O <=> Tetrahydrofolate + L-Serine (R00945, EC 2.1.2.1). Catalysed by glycine hydroxymethyltransferase: glyA (SVI_3200).
Prunasin => Mandelonitrile. Prunasin + H2O <=> Mandelonitrile + D-Glucose (R02558, EC 3.2.1.21). Catalysed by beta-glucosidase: bgl-2; beta-glucosidase: bgl-1.
Amygdalin => Prunasin. Prunasin + D-Glucose <=> Amygdalin + H2O (R02985, EC 3.2.1.21). Catalysed by beta-glucosidase: bgl-2; beta-glucosidase: bgl-1.
Lotaustralin => (2R)-2-Hydroxy-2-methylbutanenitrile. Lotaustralin + H2O <=> (2R)-2-Hydroxy-2-methylbutanenitrile + beta-D-Glucose (R10039, EC 3.2.1.21). Catalysed by beta-glucosidase: bgl-2; beta-glucosidase: bgl-1.
Linamarin => Acetone cyanohydrin. Linamarin + H2O <=> Acetone cyanohydrin + beta-D-Glucose (R10040, EC 3.2.1.21). Catalysed by beta-glucosidase: bgl-2; beta-glucosidase: bgl-1.
